GDP-L-galactose biosynthesis

Organism: Solanum tuberosum
Source: PotatoCyc table of 20230103 (computationally predicted pathway/genome database)

Steps:
1. GDP-β-L-gulose <=> GDP-β-L-galactose (EC 5.1.3; RXN-7772)
   no enzyme is linked to this step in the database

Identifier: PWY-5115
Pathway class: GDP-sugar Biosynthesis
Linked pathways: GDP-α-D-mannose -> GDP-mannose biosynthesis; GDP-β-L-galactose -> L-ascorbate biosynthesis I (plants, L-galactose pathway)
Evidence in the reference record: computational

Summary (from the reference record of this pathway):
General Information: GDP-L-galactose is a nucleotide-sugar that is used as biosynthetic precursor of L-galactosyl residues in polysaccharides and oligosaccharides in plants [PMID 15134748, 14991405]. The L-galactosyl residues of cell wall polysaccharides, as well as those of glycoproteins only represent relatively minor components of those compounds, which helps explain the relative scarcity of information available concerning their biosynthesis. Importantly, GDP-L-galactose is also used in L-ascorbate biosynthesis I (plants, L-galactose pathway) in plants. Enzymatic steps: The key enzyme for the conversion of GDP-D-mannose to GDP-L-galactose is the bifunctional GDP-D-mannose 3",5"-epimerase (GME) which catalyzes the reversible, dual epimerization of GDP-D-mannose into both GDP-L-galactose and GDP-L-gulose [PMID 12954627, 16413588].
